Cutin, suberine and wax biosynthesis - Mycobacterium canettii CIPT 140070017
KEGG pathway mcz00073
Organism: Mycobacterium canettii CIPT 140070017 (Prokaryotes > Bacteria > Actinomycetota > Mycobacterium)
Derived from the reference map by orthology, which does not show that the pathway is active here.
Class: Metabolism > Lipid metabolism

Reactions:
- Long-chain acyl-CoA + Primary alcohol => Wax ester. Long-chain acyl-CoA + Long-chain alcohol <=> CoA + Wax ester (R13459, EC 2.3.1.75). Catalysed by wax synthase / diacylglycerol O-acyltransferase: BN45_10243, BN45_110094, BN45_110101, BN45_20187, BN45_30516, BN45_50014, BN45_50619, BN45_50867, BN45_60075, BN45_60076, BN45_60134, BN45_60263, BN45_70010, BN45_70141.
- Long-chain acyl-CoA => Long-chain alcohol. Long-chain acyl-CoA + 2 NADPH + 2 H+ <=> Long-chain alcohol + 2 NADP+ + CoA (R10104, EC 1.2.1.84). Catalysed by alcohol-forming fatty acyl-CoA reductase: BN45_70033.
